Gut microbiome atlas model msp_0142: Reactions with no subsystem (part 1 of 3)
Organism: Blautia sp. CAG:52 & SG-772 & sp. 2789STDY5834917 (metagenomic species pangenome msp_0142)
499 reactions.

reaction | equation | compartment | EC | gene rule | PMID
Cyclobutadipyrimidine (in DNA) pyrimidine-lyase | Cyclobutadipyrimidine ⇌ 2 H+ + 2 Pyrimidine 5'-deoxynucleotide | cytosol | 4.1.99.3 | - | -
Raffinose:raffinose alpha-D-galactosyltransferase | 2 Melitose ⇌ Sucrose + 1F-alpha-D-Galactosylraffinose | cytosol | 2.4.1.166 | - | -
Triphosphate phosphohydrolase | Phosphate + PPi → H2O + Triphosphate | cytosol | 3.6.1.25, 3.6.1.1 | - | -
ATP:polyphosphate phosphotransferase | ADP + H+ + Triphosphate → ATP + PPi | cytosol | 2.7.4.1 | - | -
adenylate kinase (Inorganic triphosphate) | AMP + H+ + Triphosphate ⇌ ADP + PPi | cytosol | 2.7.4.3 | - | -
Adenosine 3',5'-bisphosphate 3'(2')-phosphohydrolase | H2O + Adenosine 3-5-bisphosphate → Phosphate + AMP + H+ | cytosol | 3.1.3.7 | - | -
S-Adenosyl-L-homocysteine aminohydrolase | NH3 + S-Inosyl-L-homocysteine → H2O + S-Adenosyl-homocysteine + H+ | cytosol | 3.5.4.28 | - | -
S-Adenosyl-L-methionine:uroporphyrin-III C-methyltransferase | 2 S-Adenosyl-L-methionine + 2 H+ + Uroporphyrin III ⇌ 2 S-Adenosyl-homocysteine + Sirohydrochlorin | cytosol | 2.1.1.107 | - | -
S-adenosyl-L-methionine:cobalt-factor-II C20-methyltransferase | S-Adenosyl-L-methionine + Cobalt-precorrin 2 ⇌ S-Adenosyl-homocysteine + H+ + Cobalt-precorrin 3 | cytosol | 2.1.1.151 | - | -
uroporphyrinogen methyltransferase | 2 S-Adenosyl-L-methionine + UroporphyrinogenIII ⇌ 2 S-Adenosyl-homocysteine + 4 H+ + Sirohydrochlorin | cytosol | 2.1.1.107 | - | -
sirohydrochlorin ferrochelatase | Fe2+ + Sirohydrochlorin ⇌ 2 H+ + Siroheme | cytosol | - | - | -
Biomass_Bacteria | 54.613 H2O + 59.98 ATP + 0.001787 NAD + 4.5e-05 NADH + 0.000335 NADPH + 0.000112 NADP + 0.000168 CoA + 0.01128 NH3 + 0.000223 FAD + 0.000223 Pyridoxal phosphate + 0.000223 S-Adenosyl-L-methionine + 0.000279 Acetyl-CoA + 0.2557 L-Glutamate + 0.000223 Heme + 0.003008 Mn2+ + 0.5953 Glycine + 0.003008 Zn2+ + 0.4991 L-Alanine + 0.2091 GTP + 0.3334 L-Lysine + 0.2342 L-Aspartate + 0.000223 GSH + 0.00376 Sulfate + 0.2874 L-Arginine + 0.1298 CTP + 0.2557 L-Glutamine + 0.2097 L-Serine + 0.000223 TPP + 0.003008 Cu2+ + 0.1493 L-Methionine + 0.1401 UTP + 0.004512 Ca2+ + 0.05523 L-Tryptophan + 0.18 L-Phenylalanine + 0.134 L-Tyrosine + 3.1e-05 Malonyl-CoA + 9.8e-05 Succinyl-CoA + 0.08899 L-Cysteine + 0.000223 Tetrahydrofolate + 0.004512 Cl- + 0.4378 L-Leucine + 0.02481 dATP + 0.03327 Putrescine + 0.0921 L-Histidine + 0.000223 5-10-Methylenetetrahydrofolate + 0.2148 L-Proline + 0.2342 L-Asparagine + 0.003008 Co2+ + 0.4119 L-Valine + 0.2465 L-Threonine + 0.000223 10-Formyltetrahydrofolate + 0.000223 Chorismate + 0.000223 Riboflavin + 0.02561 dGTP + 0.007519 Mg + 0.006744 Spermidine + 0.2823 L-Isoleucine + 0.000223 5-Methyltetrahydrofolate + 0.02561 dCTP + 0.02481 TTP + 0.000223 Siroheme + 5.5e-05 Bactoprenyl diphosphate + 0.006767 Fe2+ + 0.006767 fe3 + 0.001345 two linked disacharide tripeptide murein units (uncrosslinked, middle of chain) + 0.000605 two disacharide linked murein units, tripeptide crosslinked tetrapeptide (A2pm->D-ala) (middle of chain) + 0.005381 two linked disacharide tetrapeptide murein units (uncrosslinked, middle of chain) + 0.005448 two disacharide linked murein units, tetrapeptide corsslinked tetrapeptide (A2pm->D-ala) (middle of chain) + 0.000673 three disacharide linked murein units (tetrapeptide crosslinked tetrapeptide (A2pm->D-ala) & tetrapeptide corsslinked tetrapeptide (A2pm->D-ala)) (middle of chain) → 59.81 ADP + 58.8062 Phosphate + 0.7498 PPi + 59.81 H+ + Biomass | cytosol | - | - | -
ATP:D-fructose 6-phosphotransferase | ATP + D-Fructose → ADP + D-fructose-6-phosphate | cytosol | 2.7.1.1, 2.7.1.4 | - | -
Pyrophosphate:D-fructose-6-phosphate 1-phosphotransferase | PPi + D-fructose-6-phosphate → Phosphate + H+ + D-fructose-1,6-bisphosphate | cytosol | 2.7.1.90 | - | -
CTP:D-fructose-6-phosphate 1-phosphotransferase | CTP + D-fructose-6-phosphate → CDP + D-fructose-1,6-bisphosphate | cytosol | 2.7.1.11 | - | -
CTP:pyruvate O2-phosphotransferase | Phosphoenolpyruvate + CDP → Pyruvate + CTP | cytosol | 2.7.1.40 | - | -
Cystathionine L-homocysteine-lyase (deaminating) | H2O + Cystathionine ⇌ NH3 + Pyruvate + Homocysteine | cytosol | 4.4.1.8 | - | -
2-Acetolactate pyruvate-lyase (carboxylating) | TPP + ALCTT ⇌ Pyruvate + 2-Hydroxyethyl-ThPP | cytosol | 2.2.1.6 | - | -
rxn05938 | CoA + Pyruvate + Oxidizedferredoxin → CO2 + Acetyl-CoA + H+ + Reducedferredoxin | cytosol | 1.2.7.1 | - | -
Acetyl-CoA:maltose O-acetyltransferase | Acetyl-CoA + Maltose → CoA + Acetyl-maltose | cytosol | 2.3.1.79 | - | -
dTDP-4-acetamido-4,6-dideoxy-D-glucose:2-oxoglutarate | CoA + 2-Oxoglutarate + H+ + dTDP-4-acetamido-4,6-dideoxy-D-glucose ⇌ Acetyl-CoA + L-Glutamate + dTDP-4-oxo-6-deoxy-D-glucose | cytosol | 2.6.1.33 | - | -
Acetyl-CoA:chloramphenicol O3-acetyltransferase | Acetyl-CoA + Chloramphenicol → CoA + Chloramphenicol 3-acetate | cytosol | 2.3.1.28 | - | -
Acyl-CoA:beta-D-galactoside 6-acetyltransferase | Acetyl-CoA + beta-D-Galactoside → CoA + 6-Acetyl-beta-D-galactoside | cytosol | 2.3.1.18 | - | -
Acetyl-CoA:carbon-dioxide ligase (ADP-forming) | Acetyl-CoA + Carboxybiotin-carboxyl-carrier protein → Malonyl-CoA + Holo-[carboxylase] | cytosol | 6.4.1.2 | - | -
biotin-carboxyl-carrier-protein:carbon-dioxide ligase (ADP-forming) | ATP + H2CO3 + Holo-[carboxylase] ⇌ ADP + Phosphate + H+ + Carboxybiotin-carboxyl-carrier protein | cytosol | 6.3.4.14 | - | -
Acetyl-CoA:heparan-alpha-D-glucosaminide N-acetyltransferase | Acetyl-CoA + Heparan sulfate alpha-D-glucosaminide ⇌ CoA + Heparan sulfate N-acetyl-alpha-D-glucosaminide | cytosol | 2.3.1.78 | - | -
D-glucose O-acetyltransferase | Acetyl-CoA + D-Glucose → CoA + 6-Acetyl-D-glucose | cytosol | 2.3.1.79 | - | -
Spermidine acetyltransferase (N8) | Acetyl-CoA + Spermidine → CoA + H+ + N8-Acetylspermidine | cytosol | 2.3.1.57 | - | -
Spermidine acetyltransferase (spermine) | 2 Acetyl-CoA + Spermine → 2 CoA + 2 H+ + N1,N12-Diacetylspermine | cytosol | 2.3.1.57 | - | -
acetyl-CoA:phosphinothricin N-acetyltransferase | Acetyl-CoA + Phosphinothricin ⇌ CoA + N-Acetylphinothricin | cytosol | 2.3.1.183 | - | -
10-Formyltetrahydrofolate:L-glutamate ligase (ADP-forming) | ATP + L-Glutamate + 10-Formyltetrahydrofolate → ADP + Phosphate + H+ + 10-Formyl-THF-L-glutamate | cytosol | 6.3.2.12, 6.3.2.17 | - | -
10-Formyltetrahydrofolyl L-glutamate:L-glutamate gamma-ligase | ATP + L-Glutamate + 10-Formyl-THF-L-glutamate → ADP + Phosphate + H+ + 10-Formyl-THF-polyglutamate | cytosol | 6.3.2.17 | - | -
4-Hydroxy-L-glutamate:2-oxoglutarate aminotransferase | 2-Oxoglutarate + 4-Hydroxy-L-glutamate ⇌ L-Glutamate + 4-Hydroxy-2-oxoglutarate | cytosol | 2.6.1.23, 2.6.1.1 | - | -
L-Glutamate:ferredoxin oxidoreductase (transaminating) | 2 L-Glutamate + Oxidizedferredoxin ⇌ 2-Oxoglutarate + L-Glutamine + 2 H+ + Reducedferredoxin | cytosol | 1.4.7.1 | - | -
2-oxoglutarate synthase (rev) | CO2 + H+ + Succinyl-CoA + Reducedferredoxin ⇌ CoA + 2-Oxoglutarate + Oxidizedferredoxin | cytosol | 1.2.7.3 | - | -
rxn11732 | NADH + 2-Oxoglutarate + H+ → NAD + 2-Hydroxyglutarate | cytosol | 1.1.1.95 | - | -
Reduced ferredoxin:H+ oxidoreductase | 2 Oxidizedferredoxin + H2 → 2 H+ + 2 Reducedferredoxin | cytosol | 1.12.7.2 | - | -
Hydrogen-sulfide:ferredoxin oxidoreductase | 7 H+ + Sulfite + 3 Reducedferredoxin → 3 H2O + H2S + 3 Oxidizedferredoxin | cytosol | 1.8.7.1 | - | -
protein N6-(octanoyl)lysine:sulfur sulfurtransferase | 2 S-Adenosyl-L-methionine + 2 H2S + Protein N6-(octanoyl)lysine → 2 L-Methionine + 2 5'-Deoxyadenosine + Protein N6-(lipoyl)lysine | cytosol | 2.8.1.8 | - | -
Formate acetyltransferase-glycine | S-Adenosyl-L-methionine + Dihydroflavodoxin + [Formate C-acetyltransferase]-glycine ⇌ L-Methionine + 5'-Deoxyadenosine + Flavodoxin semiquinone + [Formate C-acetyltransferase]-glycin-2-yl radical | cytosol | 1.97.1.4 | - | -
L-methionine:thioredoxin-disulfide S-oxidoreductase | H2O + L-Methionine + trdox ⇌ trdrd + L-Methionine (S)-S-oxide | cytosol | 1.8.4.11, 1.8.4.13 | - | -
cysteine synthase (Thiosulfate) | H2S2O3 + O-Acetyl-L-serine + trdrd → Acetate + Sulfite + L-Cysteine + trdox | cytosol | 4.2.99.8, 2.5.1.47, 2.5.1.49 | - | -
O-Acetylhomoserine succinate-lyase (adding cysteine) | Selenocysteine + O-Acetylhomoserine ⇌ Acetate + H+ + Selenocystathionine | cytosol | 2.5.1.48 | - | -
Selenocystathionine Lysteine-lyase (deaminating) | H2O + Selenocystathionine ⇌ NH3 + 2-Oxobutyrate + Selenocysteine | cytosol | 4.4.1.1 | - | -
(S)-2-Aceto-2-hydroxybutanoate pyruvate-lyase (carboxylating) | 2-Oxobutyrate + 2-Hydroxyethyl-ThPP → TPP + 2-Aceto-2-hydroxybutanoate | cytosol | 2.2.1.6 | - | -
D-xylulose-5-phosphate:thiamin diphosphate | TPP + D-Xylulose5-phosphate ⇌ Glyceraldehyde3-phosphate + 2-(1,2-Dihydroxyethyl)-TPP | cytosol | 2.2.1.1, 2.2.1.3 | - | -
D-Sedoheptulose-7-phosphate:thiamin diphosphate | TPP + Sedoheptulose7-phosphate ⇌ ribose-5-phosphate + 2-(1,2-Dihydroxyethyl)-TPP | cytosol | 2.2.1.1 | - | -
2-oxobutanoate:ferredoxin 2-oxidoreductase (CoA-propionylating) | CoA + 2-Oxobutyrate + Oxidizedferredoxin ⇌ CO2 + H+ + Propionyl-CoA + Reducedferredoxin | cytosol | 1.2.7.1, 1.2.7.2 | - | -
Ferredoxin:NADP+ oxidoreductase | NADP + H+ + Reducedferredoxin ⇌ NADPH + Oxidizedferredoxin | cytosol | 1.18.1.2 | - | -
Hydrogen-sulfide:ferredoxin oxidoreductase | 3 H2O + Selenide + 6 Oxidizedferredoxin ⇌ 6 H+ + Selenite + 6 Reducedferredoxin | cytosol | 1.8.7.1 | - | -
Hydrogen selenide:NADP+ oxidoreductase | 4 NADPH + 2 H+ + Selenite → 3 H2O + 4 NADP + Selenide | cytosol | 1.8.1.2 | - | -
AMP,sulfite:(acceptor) oxidoreductase | AMP + Cytochrome c3+ + Selenite → 2 H+ + Cytochrome c2+ + Adenylylselenate | cytosol | 1.8.99.2 | - | -
AMP,sulfite:(acceptor) oxidoreductase | 2 Cytochrome c2+ + Adenylylselenate → AMP + 2 Cytochrome c3+ + Selenite | cytosol | 1.8.99.2 | - | -
Hydrogen selenide:NADP+ oxidoreductase | 3 NADP + 9 H+ + Selenite → 3 H2O + 3 NADPH + Selenide | cytosol | 1.8.1.2 | - | -
3-(indol-3-yl)pyruvate:ferredoxin oxidoreductase | CO2 + H+ + S-2-(Indol-3-yl)acetyl-CoA + Reducedferredoxin → CoA + Indolepyruvate + Oxidizedferredoxin | cytosol | 1.2.7.8 | - | -
O-Succinyl-L-homoserine succinate-lyase (adding cysteine) | Succinate + Cystathionine ⇌ L-Cysteine + O-Succinyl-L-homoserine | cytosol | 2.5.1.48, 4.2.99.9 | - | -
thiazole phosphate synthesis (xylulose 5-phosphate), yeast-specific | Glycine + H+ + L-Cysteine + D-Xylulose5-phosphate + O-Acetyl-L-homoserine → 3 H2O + CO2 + NH3 + Pyruvate + Acetate + GABA + 4-Methyl-5--2-phosphoethyl-thiazole | cytosol | - | - | -
Phosphoenolpyruvate:protein-L-histidine N-pros-phosphotransferase | Pyruvate + H+ + Protein N-pros-phosphohistidine → Phosphoenolpyruvate + Protein histidine | cytosol | 2.7.3.9 | - | -
UTP:pyruvate O2-phosphotransferase | UDP + Phosphoenolpyruvate → Pyruvate + UTP | cytosol | 2.7.1.40 | - | -
PDH2 | CoA + Pyruvate + FMN + H+ → CO2 + Acetyl-CoA + FMNH2 | cytosol | 1.2.7.1 | - | -
TMDSf | 5-10-Methylenetetrahydrofolate + dUMP + FMNH2 ⇌ FMN + Tetrahydrofolate + dTMP | cytosol | 2.1.1.45 | - | -
5,6,7,8-Tetrahydrofolate:NAD+ oxidoreductase | NAD + Tetrahydrofolate → NADH + 3 H+ + Folate | cytosol | 1.5.1.3 | - | -
5,6,7,8-Tetrahydrofolate:NADP+ oxidoreductase | NADP + Tetrahydrofolate → NADPH + 3 H+ + Folate | cytosol | 1.5.1.3 | - | -
rxn90004 | Pyruvate + dCTP ⇌ Phosphoenolpyruvate + dCDP | cytosol | 2.7.1.40 | - | -
ITP:pyruvate O2-phosphotransferase | Phosphoenolpyruvate + IDP → Pyruvate + ITP | cytosol | 2.7.1.40 | - | -
rxn90005 | Pyruvate + TTP ⇌ Phosphoenolpyruvate + dTDP | cytosol | 2.7.1.40 | - | -
ITP:D-hexose 6-phosphotransferase | D-Glucose + ITP → D-glucose-6-phosphate + IDP | cytosol | 2.7.1.1 | - | -
D-Glucose-6-phosphate ketol-isomerase | D-glucose-6-phosphate ⇌ D-fructose-6-phosphate | cytosol | 5.3.1.9 | - | -
UTP:D-fructose-6-phosphate 1-phosphotransferase | UTP + D-fructose-6-phosphate → UDP + D-fructose-1,6-bisphosphate | cytosol | 2.7.1.11 | - | -
ITP:D-fructose-6-phosphate 1-phosphotransferase | ITP + D-fructose-6-phosphate → IDP + D-fructose-1,6-bisphosphate | cytosol | 2.7.1.11 | - | -
ITP:D-hexose 6-phosphotransferase | ITP + D-Hexose ⇌ IDP + D-Hexose 6-phosphate | cytosol | 2.7.1.1 | - | -
adentylate kinase (ITP) | AMP + ITP ⇌ ADP + IDP | cytosol | 2.7.4.3 | - | -
D-Mannose-6-phosphate ketol-isomerase | D-mannose-6-phosphate ⇌ D-fructose-6-phosphate | cytosol | 5.3.1.8 | - | -
rxn11511 | H2O + Fructoselysine 6-phosphate ⇌ L-Lysine + D-glucose-6-phosphate | cytosol | 3.5.-.- | - | -
Lysyl-tRNA synthetase | ATP + L-Lysine + H+ + tRNA(Lys) → PPi + AMP + L-Lysine-tRNA (Lys) | cytosol | 6.1.1.6 | - | -
ITP:D-hexose 6-phosphotransferase | ITP + D-Fructose → D-fructose-6-phosphate + IDP | cytosol | 2.7.1.1 | - | -
ITP:D-hexose 6-phosphotransferase | ITP + D-Mannose → IDP + D-mannose-6-phosphate | cytosol | 2.7.1.1 | - | -
ITP:Sedoheptulose 7-phosphate 1-phosphotransferase | ITP + Sedoheptulose7-phosphate → IDP + Sedoheptulose 1,7-bisphosphate | cytosol | 2.7.1.11 | - | -
ITP:D-hexose 6-phosphotransferase | ITP + GLUM → IDP + D-Glucosamine phosphate | cytosol | 2.7.1.1 | - | -
ITP:D-hexose 6-phosphotransferase | ITP + Sorbitol → IDP + Sorbitol 6-phosphate | cytosol | 2.7.1.1 | - | -
UTP:Sedoheptulose 7-phosphate 1-phosphotransferase | UTP + Sedoheptulose7-phosphate → UDP + Sedoheptulose 1,7-bisphosphate | cytosol | 2.7.1.11 | - | -
UDP-N-acetylglucosamine diphosphorylase | UTP + N-Acetyl-D-glucosamine1-phosphate ⇌ PPi + UDP-N-acetyl-D-galactosamine | cytosol | 2.7.7.23 | - | -
UDP-N-acetyl-D-galactosamine pyrophosphohydrolase (periplasm) | H2O + UDP-N-acetyl-D-galactosamine → UMP + N-Acetyl-D-galactosamine 1-phosphate | cytosol | 3.6.1.45 | - | -
UDPMurAc(oyl-L-Ala-D-gamma-Glu-L-Lys-D-Ala-D-Ala):undecaprenyl- | Undecaprenylphosphate + UDP-N-acetylmuramoyl-L-alanyl-D-glutamyl-L-lysyl-D-alanyl-D-alanine ⇌ UMP + N-acetylmuramoyl-L-alanyl-D-glutamyl-L-lysyl-D-alanyl-D-alanine-diphosphoundecaprenol | cytosol | 2.7.8.13 | - | -
UDP-N-acetylglucosamine-N-acetylmuramyl-(pentapeptide)pyrophosphoryl-undecaprenol N-acetylglucosamine transferase | UDP-N-acetylglucosamine + N-acetylmuramoyl-L-alanyl-D-glutamyl-L-lysyl-D-alanyl-D-alanine-diphosphoundecaprenol ⇌ UDP + Undecaprenyl-diphospho-N-acetylmuramoyl-(N-acetylglucosamine)-L-alanyl-D-glutamyl-L-lysyl-D-alanyl-D-alanine | cytosol | 2.4.1.227 | - | -
Undecaprenyl-diphospho-N-acetylmuramoyl-(N-acetylglucosamine)- | ATP + NH3 + Undecaprenyl-diphospho-N-acetylmuramoyl-(N-acetylglucosamine)-L-alanyl-D-glutamyl-L-lysyl-D-alanyl-D-alanine → ADP + Phosphate + H+ + Undecaprenyl-diphospho-N-acetylmuramoyl-(N-acetylglucosamine)-L-alanyl-D-glutaminyl-L-lysyl-D-alanyl-D-alanine | cytosol | 6.3.1.2 | - | -
L-Alanyl-tRNA:UDP-N-acetylmuramoyl-L-alanyl-D-glutamyl-L-lysyl-D- | Undecaprenyl-diphospho-N-acetylmuramoyl-(N-acetylglucosamine)-L-alanyl-D-glutaminyl-L-lysyl-D-alanyl-D-alanine + 5 Glycyl-tRNA(Gly) → 5 H+ + Undecaprenyl-diphospho-N-acetylmuramoyl-(N-acetylglucosamine)-L- alanyl-D-glutaminyl-L-lysyl-(glycyl)5-D-alanyl-D-alanine + 5 tRNA(Gly) | cytosol | 2.3.2.10 | - | -
L-Alanyl-tRNA:UDP-N-acetylmuramoyl-L-alanyl-D-glutamyl-L-lysyl-D- | 4 H+ + Undecaprenyl-diphospho-N-acetylmuramoyl-(N-acetylglucosamine)-L- alanyl-D-isoglutaminyl-L-lysyl-(glycyl)5-D-alanyl-D-alanine + 5 tRNA(Gly) → Undecaprenyl-diphospho-N-acetylmuramoyl-(N-acetylglucosamine)-L-alanyl-D-isoglutaminyl-L-lysyl-D-alanyl-D-alanine + 5 Glycyl-tRNA(Gly) | cytosol | 2.3.2.10 | - | -
L-Alanyl-tRNA:UDP-N-acetylmuramoyl-L-alanyl-D-glutamyl-L-lysyl-D- | Undecaprenyl-diphospho-N-acetylmuramoyl-(N-acetylglucosamine)-L-alanyl-D-glutaminyl-meso-2,6-diaminopimeloyl-D-alanyl-D-alanine + 5 Glycyl-tRNA(Gly) → 5 H+ + Undecaprenyl-diphospho-N-acetylmuramoyl-(N-acetylglucosamine)-L- alanyl-D-glutaminyl-meso-2,6-diaminopimeloyl-(glycyl)5-D-alanyl-D- alanine + 5 tRNA(Gly) | cytosol | 2.3.2.10 | - | -
N-acetyl-D-galactosamine 1-phosphatase (periplasm) | H2O + N-Acetyl-D-galactosamine 1-phosphate → Phosphate + H+ + N-Acetyl-D-chondrosamine | cytosol | 3.1.3.10 | - | -
phosphopantothenate-cysteine ligase | CTP + L-Cysteine + 4-phosphopantothenate → Phosphate + H+ + CDP + (R)-4'-Phosphopantothenoyl-L-cysteine | cytosol | 6.3.2.5 | - | -
peptide-L-methionine:thioredoxin-disulfide S-oxidoreductase | H2O + trdox + Peptide-L-methionine ⇌ trdrd + Peptide-L-methionine (S)-S-oxide | cytosol | 1.8.4.11 | - | -
2'-Deoxyribonucleoside triphosphate:oxydized-thioredoxin | Ribonucleoside triphosphate + trdrd → H2O + 2'-Deoxyribonucleoside triphosphate + trdox | cytosol | 1.17.4.2 | - | -
peptide-methionine:thioredoxin-disulfide S-oxidoreductase | H2O + trdox + Peptide-L-methionine ⇌ trdrd + Peptide-L-methionine (R)-S-oxide | cytosol | 1.8.4.12 | - | -
acetyl-phosphate ammonia:thioredoxin disulfide | Phosphate + Glycine + 2 H+ + trdrd → H2O + NH3 + Acetylphosphate + trdox | cytosol | 1.21.4.2 | - | -
acetyl-phosphate methylamine:thioredoxin disulfide | H2O + Methanamine + Acetylphosphate + trdox ⇌ Phosphate + 2 H+ + Sarcosine + trdrd | cytosol | 1.21.4.3 | - | -
CTP:Sedoheptulose 7-phosphate 1-phosphotransferase | CTP + Sedoheptulose7-phosphate → CDP + Sedoheptulose 1,7-bisphosphate | cytosol | 2.7.1.11 | - | -
CDP-diacylglycerol synthetase (n-C12:0) | CTP + 1,2-didodecanoyl-sn-glycerol 3-phosphate ⇌ PPi + CDP-1,2-didodecanoylglycerol | cytosol | 2.7.7.41 | - | -
Phosphatidylglycerol synthase (n-C12:0) | Glycerol-3-phosphate + CDP-1,2-didodecanoylglycerol ⇌ CMP + Phosphatidylglycerophosphate didodecanoyl | cytosol | 2.7.8.5 | - | -
Phosphatidylserine syntase (n-C12:0) | L-Serine + CDP-1,2-didodecanoylglycerol → CMP + H+ + phosphatidylserine didodecanoyl | cytosol | 2.7.8.8 | - | -
Phosphatidylserine decarboxylase (n-C12:0) | 2 H+ + phosphatidylserine didodecanoyl ⇌ CO2 + phosphatidylethanolamine didodecanoyl | cytosol | 4.1.1.65 | - | -
CDP-diacylglycerol synthetase (n-C14:0) | CTP + 1,2-ditetradecanoyl-sn-glycerol 3-phosphate ⇌ PPi + CDP-1,2-ditetradecanoylglycerol | cytosol | 2.7.7.41 | - | -
Phosphatidylglycerol synthase (n-C14:0) | Glycerol-3-phosphate + CDP-1,2-ditetradecanoylglycerol ⇌ CMP + Phosphatidylglycerophosphate ditetradecanoyl | cytosol | 2.7.8.5 | - | -
Phosphatidylserine syntase (n-C14:0) | L-Serine + CDP-1,2-ditetradecanoylglycerol → CMP + H+ + phosphatidylserine ditetradecanoyl | cytosol | 2.7.8.8 | - | -
Phosphatidylserine decarboxylase (n-C14:0) | 2 H+ + phosphatidylserine ditetradecanoyl ⇌ CO2 + phosphatidylethanolamine ditetradecanoyl | cytosol | 4.1.1.65 | - | -
CDP-diacylglycerol synthetase (n-C14:1) | CTP + 1,2-ditetradec-7-enoyl-sn-glycerol 3-phosphate ⇌ PPi + CDP-1,2-ditetradec-7-enoylglycerol | cytosol | 2.7.7.41 | - | -
Phosphatidylglycerol synthase (n-C14:1) | Glycerol-3-phosphate + CDP-1,2-ditetradec-7-enoylglycerol ⇌ CMP + Phosphatidylglycerophosphate ditetradec-7-enoyl | cytosol | 2.7.8.5 | - | -
Phosphatidylserine syntase (n-C14:1) | L-Serine + CDP-1,2-ditetradec-7-enoylglycerol → CMP + H+ + phosphatidylserine ditetradec-7-enoyl | cytosol | 2.7.8.8 | - | -
Phosphatidylserine decarboxylase (n-C14:1) | 2 H+ + phosphatidylserine ditetradec-7-enoyl ⇌ CO2 + phosphatidylethanolamine ditetradec-7-enoyl | cytosol | 4.1.1.65 | - | -
CDP-diacylglycerol synthetase (n-C16:0) | CTP + 1,2-dihexadecanoyl-sn-glycerol 3-phosphate ⇌ PPi + CDP-1,2-dihexadecanoylglycerol | cytosol | 2.7.7.41 | - | -
Phosphatidylglycerol synthase (n-C16:0) | Glycerol-3-phosphate + CDP-1,2-dihexadecanoylglycerol → CMP + Phosphatidylglycerophosphate dihexadecanoyl | cytosol | 2.7.8.5 | - | -
Phosphatidylserine syntase (n-C16:0) | L-Serine + CDP-1,2-dihexadecanoylglycerol → CMP + H+ + phosphatidylserine dihexadecanoyl | cytosol | 2.7.8.8 | - | -
Phosphatidylserine decarboxylase (n-C16:0) | 2 H+ + phosphatidylserine dihexadecanoyl ⇌ CO2 + phosphatidylethanolamine dihexadecanoyl | cytosol | 4.1.1.65 | - | -
CDP-diacylglycerol synthetase (n-C16:1) | CTP + 1,2-dihexadec-9-enoyl-sn-glycerol 3-phosphate ⇌ PPi + CDP-1,2-dihexadec-9-enoylglycerol | cytosol | 2.7.7.41 | - | -
Phosphatidylglycerol synthase (n-C16:1) | Glycerol-3-phosphate + CDP-1,2-dihexadec-9-enoylglycerol ⇌ CMP + Phosphatidylglycerophosphate dihexadec-9-enoyl | cytosol | 2.7.8.5 | - | -
Phosphatidylserine syntase (n-C16:1) | L-Serine + CDP-1,2-dihexadec-9-enoylglycerol → CMP + H+ + phosphatidylserine dihexadec-9-enoyl | cytosol | 2.7.8.8 | - | -
Phosphatidylserine decarboxylase (n-C16:1) | 2 H+ + phosphatidylserine dihexadec-9-enoyl ⇌ CO2 + phosphatidylethanolamine dihexadec-9enoyl | cytosol | 4.1.1.65 | - | -
CDP-diacylglycerol synthetase (n-C18:0) | CTP + 1,2-dioctadecanoyl-sn-glycerol 3-phosphate ⇌ PPi + CDP-1,2-dioctadecanoylglycerol | cytosol | 2.7.7.41 | - | -
Phosphatidylglycerol synthase (n-C18:0) | Glycerol-3-phosphate + CDP-1,2-dioctadecanoylglycerol ⇌ CMP + Phosphatidylglycerophosphate dioctadecanoyl | cytosol | 2.7.8.5 | - | -
Phosphatidylserine syntase (n-C18:0) | L-Serine + CDP-1,2-dioctadecanoylglycerol → CMP + H+ + phosphatidylserine dioctadecanoyl | cytosol | 2.7.8.8 | - | -
Phosphatidylserine decarboxylase (n-C18:0) | 2 H+ + phosphatidylserine dioctadecanoyl ⇌ CO2 + phosphatidylethanolamine dioctadecanoyl | cytosol | 4.1.1.65 | - | -
CDP-diacylglycerol synthetase (n-C18:1) | CTP + 1,2-dioctadec-11-enoyl-sn-glycerol 3-phosphate ⇌ PPi + CDP-1,2-dioctadec-11-enoylglycerol | cytosol | 2.7.7.41 | - | -
Phosphatidylglycerol synthase (n-C18:1) | Glycerol-3-phosphate + CDP-1,2-dioctadec-11-enoylglycerol ⇌ CMP + Phosphatidylglycerophosphate dioctadec-11-enoyl | cytosol | 2.7.8.5 | - | -
Phosphatidylserine syntase (n-C18:1) | L-Serine + CDP-1,2-dioctadec-11-enoylglycerol → CMP + H+ + phosphatidylserine dioctadec-11-enoyl | cytosol | 2.7.8.8 | - | -
Phosphatidylserine decarboxylase (n-C18:1) | 2 H+ + phosphatidylserine dioctadec-11-enoyl ⇌ CO2 + phosphatidylethanolamine dioctadec-11-enoyl | cytosol | 4.1.1.65 | - | -
ribonucleoside-triphosphate reductase (CTP) (flavodoxin) | CTP + flavodoxin (reduced) ⇌ H2O + dCTP + flavodoxin (oxidized) | cytosol | - | - | -
flavodoxin reductase (NADPH) | NADPH + H+ + flavodoxin (oxidized) ⇌ NADP + flavodoxin (reduced) | cytosol | 1.18.1.2 | - | -
ribonucleoside-triphosphate reductase (ATP) (flavodoxin) | ATP + flavodoxin (reduced) ⇌ H2O + dATP + flavodoxin (oxidized) | cytosol | - | - | -
rxn90003 | H+ + dATP + 3-Phosphoglycerate ⇌ dADP + 1,3-Bisphospho-D-glycerate | cytosol | 2.7.2.3 | - | -
3-Phospho-D-glyceroyl phosphate phosphohydrolase | H2O + 1,3-Bisphospho-D-glycerate → Phosphate + 2 H+ + 3-Phosphoglycerate | cytosol | 3.6.1.7 | - | -
rxn90002 | H+ + 3-Phosphoglycerate + dGTP ⇌ 1,3-Bisphospho-D-glycerate + dGDP | cytosol | 2.7.2.3 | - | -
mevalonate kinase (ctp) | CTP + Mevalonic acid → CDP + 5-phosphomevalonate | cytosol | 2.7.1.36 | - | -
isoheptadecanoyl-phosphatidate cytidylyltransferase | CTP + 1,2-diisoheptadecanoyl-sn-glycerol 3-phosphate ⇌ PPi + CDP-1,2-diisoheptadecanoylglycerol | cytosol | 2.7.7.41 | - | -
isoheptadecanoyl-CDPdiacylglycerol-serine O-phosphatidyltransferase | L-Serine + CDP-1,2-diisoheptadecanoylglycerol → CMP + H+ + Diisoheptadecanoylphosphatidylserine | cytosol | 2.7.8.8 | - | -
isoheptadecanoyl-CDPdiacylglycerol:sn-glycerol-3-phosphate 3-phosphatidyltransferase | Glycerol-3-phosphate + CDP-1,2-diisoheptadecanoylglycerol → CMP + Diisoheptadecanoylphosphatidylglycerophosphate | cytosol | 2.7.8.5 | - | -
anteisoheptadecanoyl-phosphatidate cytidylyltransferase | CTP + 1,2-dianteisoheptadecanoyl-sn-glycerol 3-phosphate ⇌ PPi + CDP-1,2-dianteisoheptadecanoylglycerol | cytosol | 2.7.7.41 | - | -
anteisoheptadecanoyl-CDPdiacylglycerol-serine O-phosphatidyltransferase | L-Serine + CDP-1,2-dianteisoheptadecanoylglycerol → CMP + H+ + Dianteisoheptadecanoylphosphatidylserine | cytosol | 2.7.8.8 | - | -
anteisoheptadecanoyl-CDPdiacylglycerol:sn-glycerol-3-phosphate 3-phosphatidyltransferase | Glycerol-3-phosphate + CDP-1,2-dianteisoheptadecanoylglycerol → CMP + Dianteisoheptadecanoylphosphatidylglycerophosphate | cytosol | 2.7.8.5 | - | -
isotetradecanoyl-phosphatidate cytidylyltransferase | CTP + 1,2-diisotetradecanoyl-sn-glycerol 3-phosphate ⇌ PPi + CDP-1,2-diisotetradecanoylglycerol | cytosol | 2.7.7.41 | - | -
isotetradecanoyl-CDPdiacylglycerol-serine O-phosphatidyltransferase | L-Serine + CDP-1,2-diisotetradecanoylglycerol → CMP + H+ + Diisotetradecanoylphosphatidylserine | cytosol | 2.7.8.8 | - | -
isotetradecanoyl-CDPdiacylglycerol:sn-glycerol-3-phosphate 3-phosphatidyltransferase | Glycerol-3-phosphate + CDP-1,2-diisotetradecanoylglycerol → CMP + Diisotetradecanoylphosphatidylglycerophosphate | cytosol | 2.7.8.5 | - | -
isopentadecanoyl-phosphatidate cytidylyltransferase | CTP + 1,2-diisopentadecanoyl-sn-glycerol 3-phosphate ⇌ PPi + CDP-1,2-diisopentadecanoylglycerol | cytosol | 2.7.7.41 | - | -
isopentadecanoyl-CDPdiacylglycerol-serine O-phosphatidyltransferase | L-Serine + CDP-1,2-diisopentadecanoylglycerol → CMP + H+ + Diisopentadecanoylphosphatidylserine | cytosol | 2.7.8.8 | - | -
isopentadecanoyl-CDPdiacylglycerol:sn-glycerol-3-phosphate 3-phosphatidyltransferase | Glycerol-3-phosphate + CDP-1,2-diisopentadecanoylglycerol → CMP + Diisopentadecanoylphosphatidylglycerophosphate | cytosol | 2.7.8.5 | - | -
anteisopentadecanoyl-phosphatidate cytidylyltransferase | CTP + 1,2-dianteisopentadecanoyl-sn-glycerol 3-phosphate ⇌ PPi + CDP-1,2-dianteisopentadecanoylglycerol | cytosol | 2.7.7.41 | - | -
anteisopentadecanoyl-CDPdiacylglycerol-serine O-phosphatidyltransferase | L-Serine + CDP-1,2-dianteisopentadecanoylglycerol → CMP + H+ + Dianteisopentadecanoylphosphatidylserine | cytosol | 2.7.8.8 | - | -
anteisopentadecanoyl-CDPdiacylglycerol:sn-glycerol-3-phosphate 3-phosphatidyltransferase | Glycerol-3-phosphate + CDP-1,2-dianteisopentadecanoylglycerol → CMP + Dianteisopentadecanoylphosphatidylglycerophosphate | cytosol | 2.7.8.5 | - | -
isohexadecanoyl-phosphatidate cytidylyltransferase | CTP + 1,2-diisohexadecanoyl-sn-glycerol 3-phosphate ⇌ PPi + CDP-1,2-diisohexadecanoylglycerol | cytosol | 2.7.7.41 | - | -
isohexadecanoyl-CDPdiacylglycerol-serine O-phosphatidyltransferase | L-Serine + CDP-1,2-diisohexadecanoylglycerol → CMP + H+ + Diisohexadecanoylphosphatidylserine | cytosol | 2.7.8.8 | - | -
isohexadecanoyl-CDPdiacylglycerol:sn-glycerol-3-phosphate 3-phosphatidyltransferase | Glycerol-3-phosphate + CDP-1,2-diisohexadecanoylglycerol → CMP + Diisohexadecanoylphosphatidylglycerophosphate | cytosol | 2.7.8.5 | - | -
trans-1,2-dihydrobenzene-1,2-diol:NADP+ oxidoreductase | NADP + trans-1,2-Dihydrobenzene-1,2-diol → NADPH + H+ + Catechol | cytosol | 1.3.1.20 | - | -
6-Phospho-beta-D-glucosyl-(1,4)-D-gluxose glucohydrolase | H2O + cellobiose 6-phoshate → D-Glucose + D-glucose-6-phosphate | cytosol | 3.2.1.86 | - | -
Amylomaltase (maltohexaose) | Maltose + Maltohexaose ⇌ D-Glucose + Maltoheptaose | cytosol | 2.4.1.25 | - | -
Glucokinase | ATP + D-Glucose → ADP + beta-D-Glucose 6-phosphate | cytosol | 2.7.1.2 | - | -
beta-glucosidase (methyl-alpha-D-glucoside) | H2O + alpha-Methyl-D-glucoside ⇌ D-Glucose + Methanol | cytosol | 3.2.1.21 | - | -
beta-glucosidase | H2O + beta-Methylglucoside ⇌ D-Glucose + Methanol | cytosol | 3.2.1.21 | - | -
Protein-L-glutamate-O4-methyl-ester acylhydrolase | H2O + Protein glutamate methyl ester ⇌ H+ + Methanol + Protein glutamate | cytosol | 3.1.1.61 | - | -
S-Adenosyl-L-methionine:protein-L-glutamate O-methyltransferase | S-Adenosyl-L-methionine + Protein glutamate → S-Adenosyl-homocysteine + Protein glutamate methyl ester | cytosol | 2.1.1.80 | - | -
Glycerophosphodiester glycerophosphohydrolase | H2O + Glycerophosphodiester → Alcohol + Glycerol-3-phosphate | cytosol | 3.1.4.46 | - | -
thiol-containing-reductant:hydroperoxide oxidoreductase | H2O + Alcohol + R-S-S-R → 2 RSH + ROOH | cytosol | 1.11.1.15 | - | -
thiol-containing-reductant:hydroperoxide oxidoreductase | 2 RSH + ROOH ⇌ H2O + ROH + R-S-S-R | cytosol | 1.11.1.15 | - | -
G3POA_BS | Glycerol-3-phosphate + 0.1 Palmitoyl-CoA + 0.03 strcoa + 0.03 Myristoyl-CoA + 0.07 fa11coa + 0.17 fa12coa + 0.01 fa1coa + 0.2 fa3coa + 0.34 fa4coa + 0.05 fa6coa ⇌ CoA + 0.01 1ag3p_BS | cytosol | 2.3.1.15 | - | -